# Pyrimidine metabolism - Methanobacterium alkalithermotolerans
KEGG pathway meme00240
Organism: Methanobacterium alkalithermotolerans (Prokaryotes > Archaea > Methanobacteriota > Methanobacterium)
Projected from a reference pathway through KEGG orthologs, so not all of it need apply to this organism.
Class: Metabolism > Nucleotide metabolism

De novo pyrimidine biosynthesis, glutamine (+ PRPP) => UMP (module M00051, complete in this genome)
(1) L-Glutamine => Carbamoyl phosphate. 2 ATP + L-Glutamine + HCO3- + H2O <=> 2 ADP + Orthophosphate + L-Glutamate + Carbamoyl phosphate (R00575, EC 6.3.5.5). Catalysed by carbamoyl-phosphate synthase large subunit: HYG87_02195, carB (HYG87_04055); carbamoyl-phosphate synthase small subunit: carA (HYG87_04060).
(2) Carbamoyl phosphate => N-Carbamoyl-L-aspartate. Carbamoyl phosphate + L-Aspartate <=> Orthophosphate + N-Carbamoyl-L-aspartate (R01397, EC 2.1.3.2). Catalysed by aspartate carbamoyltransferase catalytic subunit: pyrB (HYG87_06290); aspartate carbamoyltransferase regulatory subunit: pyrI (HYG87_03565).
(3) N-Carbamoyl-L-aspartate <=> (S)-Dihydroorotate. (S)-Dihydroorotate + H2O <=> N-Carbamoyl-L-aspartate (R01993, EC 3.5.2.3). Catalysed by dihydroorotase: pyrC (HYG87_04825).
(4) (S)-Dihydroorotate <=> Orotate. (S)-Dihydroorotate + NAD+ <=> Orotate + H+ + NADH (R01869, EC 1.3.1.14). Catalysed by dihydroorotate dehydrogenase electron transfer subunit: HYG87_05205; dihydroorotate dehydrogenase (NAD+) catalytic subunit: HYG87_05210.
(5) Orotate + 5-Phospho-alpha-D-ribose 1-diphosphate <=> Orotidine 5'-phosphate. Orotidine 5'-phosphate + Diphosphate <=> Orotate + 5-Phospho-alpha-D-ribose 1-diphosphate (R01870, EC 2.4.2.10). Catalysed by orotate phosphoribosyltransferase: HYG87_08805.
(6) Orotidine 5'-phosphate => UMP. Orotidine 5'-phosphate <=> UMP + CO2 (R00965, EC 4.1.1.23). Catalysed by orotidine-5'-phosphate decarboxylase: pyrF (HYG87_10435).

Pyrimidine ribonucleotide biosynthesis, UMP => UDP/UTP,CDP/CTP (module M00052, complete in this genome)
(1) UMP <=> UDP. ATP + UMP <=> ADP + UDP (R00158, EC 2.7.4.22). Catalysed by uridylate kinase: pyrH (HYG87_03690).
(2) UDP <=> UTP. ATP + UDP <=> ADP + UTP (R00156, EC 2.7.4.6). Catalysed by nucleoside-diphosphate kinase: ndk (HYG87_00065).
(3) UTP => CTP. ATP + UTP + Ammonia <=> ADP + Orthophosphate + CTP (R00571, EC 6.3.4.2). Catalysed by CTP synthase: pyrG (HYG87_01265). Alternatively: ATP + UTP + L-Glutamine + H2O <=> ADP + Orthophosphate + CTP + L-Glutamate (R00573, EC 6.3.4.2). Catalysed by CTP synthase: pyrG.
(4) CTP <=> CDP. ATP + CDP <=> ADP + CTP (R00570, EC 2.7.4.6). Catalysed by nucleoside-diphosphate kinase: ndk.

Pyrimidine deoxyribonucleotide biosynthesis, UDP => dTTP (module M00938, partly present)
(1) UDP => dUDP. Reaction R02018. No gene is listed for this step.
(2) dUDP <=> dUTP. ATP + dUDP <=> ADP + dUTP (R02331, EC 2.7.4.6). Catalysed by nucleoside-diphosphate kinase: ndk.
(3) dUTP => dUMP. dUTP + H2O <=> dUMP + Diphosphate (R02100, EC 3.6.1.23). Catalysed by dUTP diphosphatase: HYG87_07420.
(4) dUMP => dTMP. dUMP + 5,10-Methylenetetrahydrofolate <=> Dihydrofolate + dTMP (R02101, EC 2.1.1.45). Catalysed by thymidylate synthase: HYG87_03190.
(5) dTMP => dTDP. ATP + dTMP <=> ADP + dTDP (R02094, EC 2.7.4.9). Catalysed by dTMP kinase: HYG87_04615, tmk (HYG87_08185).
(6) dTDP <=> dTTP. ATP + dTDP <=> ADP + dTTP (R02093, EC 2.7.4.6). Catalysed by nucleoside-diphosphate kinase: ndk.

Further reactions
  Uracil => UMP. UMP + Diphosphate <=> Uracil + 5-Phospho-alpha-D-ribose 1-diphosphate (R00966, EC 2.4.2.9). Catalysed by uracil phosphoribosyltransferase: upp (HYG87_04765).
  UMP => Uridine. UMP + H2O <=> Uridine + Orthophosphate (R00963, EC 3.1.3.5). Catalysed by 5'/3'-nucleotidase: surE (HYG87_06390).
  dUMP => dUDP. ATP + dUMP <=> ADP + dUDP (R02098, EC 2.7.4.9). Catalysed by dTMP kinase: HYG87_04615, tmk.
  dUMP => Deoxyuridine. dUMP + H2O <=> Deoxyuridine + Orthophosphate (R02102, EC 3.1.3.5). Catalysed by 5'/3'-nucleotidase: surE.
  dTMP => Thymidine. dTMP + H2O <=> Thymidine + Orthophosphate (R01569, EC 3.1.3.5). Catalysed by 5'/3'-nucleotidase: surE.
  UTP => dUTP. UTP + Formate <=> dUTP + CO2 + H2O (R11635, EC 1.1.98.6). Catalysed by ribonucleoside-triphosphate reductase (formate): nrdD (HYG87_06990).
  Cytosine => Uracil. Cytosine + H2O <=> Uracil + Ammonia (R00974, EC 3.5.4.1). Catalysed by cytosine/creatinine deaminase: HYG87_05595, HYG87_07000.
  Cytidine => CMP. ATP + Cytidine <=> ADP + CMP (R00513, EC 2.7.1.213). Catalysed by nucleoside kinase: HYG87_07025.
  CMP => Cytidine. CMP + H2O <=> Cytidine + Orthophosphate (R00511, EC 3.1.3.5). Catalysed by 5'/3'-nucleotidase: surE.
  CMP <=> CDP. ATP + CMP <=> ADP + CDP (R00512, EC 2.7.4.25). Catalysed by CMP/dCMP kinase: HYG87_09265.
  dCDP <=> dCTP. ATP + dCDP <=> ADP + dCTP (R02326, EC 2.7.4.6). Catalysed by nucleoside-diphosphate kinase: ndk.
  dCMP => Deoxycytidine. dCMP + H2O <=> Deoxycytidine + Orthophosphate (R01664, EC 3.1.3.5). Catalysed by 5'/3'-nucleotidase: surE.
  dCMP <=> dCDP. ATP + dCMP <=> ADP + dCDP (R01665, EC 2.7.4.25). Catalysed by CMP/dCMP kinase: HYG87_09265.
  2'-Deoxy-5-hydroxymethylcytidine-5'-diphosphate => 2'-Deoxy-5-hydroxymethylcytidine-5'-triphosphate. 2'-Deoxy-5-hydroxymethylcytidine-5'-diphosphate + ATP <=> 2'-Deoxy-5-hydroxymethylcytidine-5'-triphosphate + ADP (R00139, EC 2.7.4.6). Catalysed by nucleoside-diphosphate kinase: ndk.
  dCTP => dUTP. dCTP + H2O <=> dUTP + Ammonia (R02325, EC 3.5.4.13). Catalysed by dCTP deaminase: HYG87_08735.
  CTP => dCTP. CTP + Formate <=> dCTP + CO2 + H2O (R11636, EC 1.1.98.6). Catalysed by ribonucleoside-triphosphate reductase (formate): nrdD.
  5-Methylcytosine => Thymine. 5-Methylcytosine + H2O <=> Thymine + Ammonia (R01411, EC 3.5.4.1). Catalysed by cytosine/creatinine deaminase: HYG87_05595, HYG87_07000.
  3'-UMP => Uridine. 3'-UMP + H2O <=> Uridine + Orthophosphate (R01877, EC 3.1.3.6). Catalysed by 5'/3'-nucleotidase: surE.
  3'-CMP => Cytidine. 3'-CMP + H2O <=> Cytidine + Orthophosphate (R02370, EC 3.1.3.6). Catalysed by 5'/3'-nucleotidase: surE.

Modules complete in this genome
  De novo pyrimidine biosynthesis, glutamine (+ PRPP) => UMP (M00051)
  Pyrimidine ribonucleotide biosynthesis, UMP => UDP/UTP,CDP/CTP (M00052)
